A KEGG organism pathway
Organism: Thiorhodovibrio litoralis (Prokaryotes > Bacteria > other Gammaproteobacteria > Thiorhodovibrio)
Projected from a reference pathway through KEGG orthologs, so not all of it need apply to this organism.

## Reactions
- Trinitrotoluene => 4-Hydroxylamino-2,6-dinitrotoluene. Trinitrotoluene + 2 NADPH + 2 H+ <=> 4-Hydroxylamino-2,6-dinitrotoluene + 2 NADP+ + H2O (R08014, EC 1.-.-.-). Catalysed by N-ethylmaleimide reductase: nemA (Thiosp_04562).
- 2,4-Diamino-6-nitrotoluene <=> 2,4-Diamino-6-hydroxylaminotoluene (R08034, EC 1.12.99.6). Catalysed by hydrogenase large subunit: hyaB_1 (Thiosp_01887), hyaB_2 (Thiosp_02759), hybC_1 (Thiosp_03935), hoxG (Thiosp_04182); hydrogenase small subunit: hoxK_1 (Thiosp_01890), hynB1 (Thiosp_02758), hybO (Thiosp_03932), hoxK_2 (Thiosp_04181).
- 2,4-Diamino-6-hydroxylaminotoluene <=> 2,4,6-Triaminotoluene (R08035, EC 1.8.1.22). Catalysed by dissimilatory sulfite reductase alpha subunit: dsrA (Thiosp_04058); dissimilatory sulfite reductase beta subunit: dsrB (Thiosp_04057); dissimilatory sulfite reductase flavoprotein subunit: dsrK (Thiosp_04050).
- Trinitrotoluene => 4-Hydroxylamino-2,6-dinitrotoluene. Trinitrotoluene + 2 NADH + 2 H+ <=> 4-Hydroxylamino-2,6-dinitrotoluene + 2 NAD+ + H2O (R08017, EC 1.-.-.-). Catalysed by N-ethylmaleimide reductase: nemA.
- Trinitrotoluene => 2-Hydroxylamino-4,6-dinitrotoluene. Trinitrotoluene + 2 NADH + 2 H+ <=> 2-Hydroxylamino-4,6-dinitrotoluene + 2 NAD+ + H2O (R08042, EC 1.-.-.-). Catalysed by N-ethylmaleimide reductase: nemA.

Name of this pathway: Nitrotoluene degradation - Thiorhodovibrio litoralis
KEGG pathway tlr00633
Class: Metabolism > Xenobiotics biodegradation and metabolism
